Transport, Outer Membrane Porin in Corynebacterium uterequi DSM 45634
Subsystem of EMBL GEMs Corynebacterium uterequi DSM 45634, a genome-scale metabolic model of Corynebacterium uterequi DSM 45634. It holds 41 reactions and 1 gene.
The model file names no subsystems; reactions are grouped by the subsystem or pathway that their identifiers have in BiGG, VMH, KEGG or MetaCyc, so a group may be only a fragment of its pathway.

1. LalaDgluMdapDala (pentapeptide) transport via diffusion (extracellular to periplasm) (4PEPTtex)
   L-alanine-D-glutamate-meso-2,6-diaminoheptanedioate-D-alanine [extracellular space] ⇌ L-alanine-D-glutamate-meso-2,6-diaminoheptanedioate-D-alanine [periplasm]

2. 4-aminobutyrate transport via diffusion (extracellular to periplasm) (ABUTtex)
   4-Aminobutanoate [extracellular space] ⇌ 4-Aminobutanoate [periplasm]

3. N-Acetyl-D-glucosamine transport via diffusion (extracellular to periplasm) (ACGAtex)
   N-Acetyl-D-glucosamine [extracellular space] ⇌ N-Acetyl-D-glucosamine [periplasm]

4. GlcNAc-anhMurNAc transport via diffusion (extracellular to periplasm) (ANHGMtex)
   N-Acetyl-D-glucosamine(anhydrous)N-Acetylmuramic acid [extracellular space] ⇌ N-Acetyl-D-glucosamine(anhydrous)N-Acetylmuramic acid [periplasm]

5. L-arabinose transport via diffusion (extracellular to periplasm) (ARBtex)
   L-Arabinose [extracellular space] ⇌ L-Arabinose [periplasm]

6. L-aspartate transport via diffusion (extracellular to periplasm) (ASPtex)
   L-Aspartate [extracellular space] ⇌ L-Aspartate [periplasm]

7. Choline transport via diffusion (extracellular to periplasm) (CHLtex)
   Choline [extracellular space] ⇌ Choline [periplasm]

8. Cellobiose transport transport via diffusion extracellular to periplasm (CLBtex)
   Cellobiose [extracellular space] ⇌ Cellobiose [periplasm]
   Genes: WP_047258792.1

9. Cellobiose transport via permease (CLBtpp)
   Cellobiose [periplasm] → Cellobiose [cytosol]

10. Cobalt (Co+2) transport via diffusion (extracellular to periplasm) (COBALT2tex)
   Co2+ [extracellular space] ⇌ Co2+ [periplasm]

11. Copper (Cu+1) transport via diffusion (extracellular to periplasm) (CUtex)
   Cu+ [extracellular space] ⇌ Cu+ [periplasm]

12. D-Alanine transport via diffusion (extracellular to periplasm) (DALAtex)
   D-Alanine [extracellular space] ⇌ D-Alanine [periplasm]

13. D-arabinose transport via diffusion (extracellular to periplasm) (DARBtex)
   D Arabinose [extracellular space] ⇌ D Arabinose [periplasm]
   Genes: WP_047258792.1

14. Decanoate transport via diffusion (extracellular to periplasm) (DCAtex)
   Decanoate (n-C10:0) [extracellular space] ⇌ Decanoate (n-C10:0) [periplasm]

15. D-lactate transport via diffusion (extracellular to periplasm) (D_LACtex)
   D-Lactate [extracellular space] ⇌ D-Lactate [periplasm]

16. Formaldehyde transport via diffusion (extracellular to periplasm) (FALDtex)
   Formaldehyde [extracellular space] ⇌ Formaldehyde [periplasm]

17. Iron (II) transport via diffusion (extracellular to periplasm) (FE2tex)
   Fe2+ [extracellular space] ⇌ Fe2+ [periplasm]

18. D-fructuronate transport via diffusion (extracellular) (FRUURtex)
   D-Fructuronate [extracellular space] ⇌ D-Fructuronate [periplasm]

19. L-fucose transport via diffusion (extracellular to periplasm) (FUCtex)
   L-Fucose [extracellular space] ⇌ L-Fucose [periplasm]

20. D-galactose transport via diffusion (extracellular to periplasm) (GALtex)
   D-Galactose [extracellular space] ⇌ D-Galactose [periplasm]

21. L-glutamine transport via diffusion (extracellular to periplasm) (GLNtex)
   L-Glutamine [extracellular space] ⇌ L-Glutamine [periplasm]

22. H2O transport via diffusion (extracellular to periplasm) (H2Otex)
   H2O [extracellular space] ⇌ H2O [periplasm]
   Genes: none (spontaneous)

23. Hexanoate transport via diffusion (extracellular to periplasm) (HXAtex)
   Hexanoate (n-C6:0) [extracellular space] ⇌ Hexanoate (n-C6:0) [periplasm]

24. Inositol transport via diffusion (extracellular to periplasm) (INSTtex)
   Myo-Inositol [extracellular space] ⇌ Myo-Inositol [periplasm]

25. L-lactate transport via diffusion (extracellular to periplasm) (L_LACtex)
   L-Lactate [extracellular space] ⇌ L-Lactate [periplasm]

26. Malate transport via diffusion (extracellular to periplasm) (MALtex)
   L-Malate [extracellular space] ⇌ L-Malate [periplasm]

27. S-methyl-L-methionine transport via diffusion (extracellular to periplasm) (MMETtex)
   S-Methyl-L-methionine [extracellular space] ⇌ S-Methyl-L-methionine [periplasm]

28. Manganese (Mn+2) transport via diffusion (extracellular to periplasm) (MNtex)
   Mn2+ [extracellular space] ⇌ Mn2+ [periplasm]

29. Molybdate transport via diffusion (extracellular to periplasm) (MOBDtex)
   Molybdate [extracellular space] ⇌ Molybdate [periplasm]

30. Ammonia transport via diffusion (extracellular to periplasm) (NH4tex)
   Ammonium [extracellular space] ⇌ Ammonium [periplasm]
   Genes: none (spontaneous)

31. Nitrate transport via diffusion (extracellular to periplasm) (NO3tex)
   Nitrate [extracellular space] ⇌ Nitrate [periplasm]

32. Octanoate transport via diffusion (extracellular to periplasm) (OCTAtex)
   Octanoate (n-C8:0) [extracellular space] ⇌ Octanoate (n-C8:0) [periplasm]

33. Phosphate transport via diffusion (extracellular to periplasm) (PItex)
   Phosphate [extracellular space] ⇌ Phosphate [periplasm]

34. Pantothenate transport via diffusion (extracellular to periplasm) (PNTOtex)
   (R)-Pantothenate [extracellular space] ⇌ (R)-Pantothenate [periplasm]

35. Phosphonate transport via diffusion (extracellular to periplasm) (PPTtex)
   Phosphonate [extracellular space] ⇌ Phosphonate [periplasm]

36. Raffinose transport transport via diffusion extracellular to periplasm (RAFFtex)
   Raffinose [extracellular space] ⇌ Raffinose [periplasm]
   Genes: WP_047258792.1

37. Ribose transport via diffusion (extracellular to periplasm) (RIBtex)
   D-Ribose [extracellular space] ⇌ D-Ribose [periplasm]

38. Shikimate transport via diffusion (extracellular to periplasm) (SKMtex)
   Shikimate [extracellular space] ⇌ Shikimate [periplasm]

39. Succinate transport via diffusion (extracellular to periplasm) (SUCCtex)
   Succinate [extracellular space] ⇌ Succinate [periplasm]

40. Uracil transport via diffusion (extracellular to periplasm) (URAtex)
   Uracil [extracellular space] ⇌ Uracil [periplasm]

41. Zinc (Zn+2) transport via diffusion (extracellular to periplasm) (Zn2tex)
   Zinc [extracellular space] ⇌ Zinc [periplasm]